L-threonine biosynthesis in Serendipita indica DSM 11827

Class: Amino-acid biosynthesis. Proteins placed by automatic annotation (unreviewed entries).

Sub-pathway: L-threonine from L-aspartate
Step 2 of 5: aspartate-semialdehyde dehydrogenase (EC 1.2.1.11). Genes: PIIN_01983 (G4T9W6)
  L-aspartate 4-semialdehyde + phosphate + NADP(+) = 4-phospho-L-aspartate + NADPH + H(+) [RHEA:24284]
Step 3 of 5: homoserine dehydrogenase (EC 1.1.1.3). Genes: PIIN_07682 (G4TQY4), PIIN_09991 (G4TXE8)
  L-homoserine + NADP(+) = L-aspartate 4-semialdehyde + NADPH + H(+) [RHEA:15761]
Step 4 of 5: homoserine kinase (EC 2.7.1.39). Genes: PIIN_03424 (G4U2H8)
  L-homoserine + ATP = O-phospho-L-homoserine + ADP + H(+) [RHEA:13985]

Not placed at a step:
Other members. Genes: PIIN_02254 (G4TAN0)
